EMBL GEMs Rhodovulum sulfidophilum DSM 1374: Glycolysis / Gluconeogenesis
Organism: Rhodovulum sulfidophilum DSM 1374
23 reactions and 27 genes.
The model file names no subsystems; reactions are grouped by the subsystem or pathway that their identifiers have in BiGG, VMH, KEGG or MetaCyc, so a group may be only a fragment of its pathway.

- D-Glycerate 2-phosphate <=> H2O + Phosphoenolpyruvate in the cytosol. Enolase (EC 4.2.1.11), encoded by eno [WP_042460661_1].
- ADP + H+ + Phosphoenolpyruvate => ATP + Pyruvate in the cytosol. Pyruvate kinase (EC 2.7.1.40), encoded by fabF [WP_042460181_1] or pyk [WP_042460501_1].
- L-Lactate + NAD+ <=> H+ + NADH + Pyruvate in the cytosol. L-lactate dehydrogenase (EC 1.1.1.27), encoded by A6W98_RS15395 [WP_042462900_1] or A6W98_RS16235 [WP_042463250_1].
- CoA + Pyruvate + 2 Oxidized ferredoxin => Acetyl-CoA + CO2 + H+ + 2 Reduced ferredoxin in the cytosol. Pyruvate-ferredoxin oxidoreductase (EC 1.2.7.1, 1.2.7.11), no gene assigned.
- Beta D glucose 6 phosphate <=> D-Fructose 6-phosphate in the cytosol. Glucose 6 phosphate isomerase (EC 5.3.1.9), encoded by WP_072071706.1.
- ATP + D-Fructose 6-phosphate => ADP + D-Fructose 1,6-bisphosphate + H+ in the cytosol. Phosphofructokinase (EC 2.7.1.11), encoded by A6W98_RS16570 [WP_042463376_1].
- D-Fructose 1,6-bisphosphate <=> Dihydroxyacetone phosphate + Glyceraldehyde 3-phosphate in the cytosol. Fructose-bisphosphate aldolase (EC 4.1.2.13), encoded by lsrF [WP_042459396_1] or fba [WP_042462839_1].
- Dihydroxyacetone phosphate <=> Glyceraldehyde 3-phosphate in the cytosol. Triose-phosphate isomerase (EC 5.3.1.1), encoded by A6W98_RS09245 [WP_042460641_1] or tpiA [WP_042461895_1].
- Glyceraldehyde 3-phosphate + NAD+ + Phosphate <=> 3-Phospho-D-glyceroyl phosphate + H+ + NADH in the cytosol. Glyceraldehyde-3-phosphate dehydrogenase (EC 1.2.1.59), encoded by gap [WP_042462834_1].
- 3-Phospho-D-glyceroyl phosphate + H+ + NADPH => Glyceraldehyde 3-phosphate + NADP+ + Phosphate in the cytosol. Glyceraldehyde-3-phosphate dehydrogenase (NAD(P)+) (phosphorylating) (EC 1.2.1.59), encoded by gap [WP_042462834_1].
- 3-Phospho-D-glycerate + ATP <=> 3-Phospho-D-glyceroyl phosphate + ADP in the cytosol. Phosphoglycerate kinase (EC 2.7.2.3), encoded by A6W98_RS09245 [WP_042460641_1] or A6W98_RS15255 [WP_042462837_1].
- D-Fructose 1,6-bisphosphate + H2O => D-Fructose 6-phosphate + Phosphate in the cytosol. Fructose-bisphosphatase (EC 3.1.3.11), encoded by glpX [WP_042456604_1] or hisN [WP_042457708_1] or A6W98_RS15235 [WP_042462824_1].
- D-Glucose 6-phosphate <=> D-Fructose 6-phosphate in the cytosol. Glucose-6-phosphate isomerase (EC 5.3.1.9), encoded by WP_072071706.1.
- NAD+ + Dihydrolipolprotein => H+ + NADH + Lipoylprotein in the cytosol. Glycine-cleavage complex (EC 1.8.1.4), no gene assigned.
- ATP + D-Glucose => ADP + D-Glucose 6-phosphate + H+ in the cytosol. Hexokinase (D-glucose:ATP) (EC 2.7.1.2), encoded by A6W98_RS13365 [WP_042462219_1].
- GTP + Oxaloacetate => CO2 + GDP + Phosphoenolpyruvate in the cytosol. PEPCK re (EC 4.1.1.32), encoded by A6W98_RS01405 [WP_042456932_1].
- D-Glycerate 2-phosphate <=> 3-Phospho-D-glycerate in the cytosol. Phosphoglycerate mutase (EC 5.4.2.12), encoded by gpmI [WP_042457231_1] or A6W98_RS15160 [WP_042462792_1] or A6W98_RS16700 [WP_042465307_1].
- Glycogen => Branching glycogen in the cytosol. 1,4-alpha-glucan branching enzyme (glycogen -> bglycogen) (EC 2.4.1.18), encoded by glgB [WP_072071696_1].
- Branching glycogen + Phosphate => D-Glucose 1-phosphate in the cytosol. Glycogen phosphorylase (EC 2.4.1.1), encoded by A6W98_RS13465 [WP_042462253_1].
- ATP + D-Glucose 1-phosphate + H+ => ADPglucose + Diphosphate in the cytosol. Glucose-1-phosphate adenylyltransferase (EC 2.7.7.27), encoded by A6W98_RS03125 [WP_042457799_1] or glgC [WP_042462251_1].
- ADPglucose => ADP + Glycogen + H+ in the cytosol. Glycogen synthase (ADPGlc) (EC 2.4.1.21), encoded by glgA [WP_042462249_1].
- Glycogen + Phosphate => D-Glucose 1-phosphate in the cytosol. Glycogen phosphorylase, encoded by A6W98_RS13465 [WP_042462253_1].
- Branching glycogen => Glycogen in the cytosol. Glycogen debranching enzyme (bglycogen -> glycogen) (EC 2.4.1.18), encoded by WP_042462247.1.

Genes: eno, lsrF, fba, glpX, hisN, A6W98_RS15235, WP_072071706.1, gap, glgB, A6W98_RS13465, glgA, WP_042462247.1, A6W98_RS03125, glgC, A6W98_RS13365, A6W98_RS15395, A6W98_RS16235, A6W98_RS01405, A6W98_RS16570, A6W98_RS09245, A6W98_RS15255, gpmI, A6W98_RS15160, A6W98_RS16700, fabF, pyk, tpiA